Pathway: Carbapenem biosynthesis - Actinokineospora auranticolor
KEGG pathway aaur00332
Organism: Actinokineospora auranticolor (Prokaryotes > Bacteria > Actinomycetota > Actinokineospora)
Projected from a reference pathway through KEGG orthologs, so not all of it need apply to this organism.
Only part of this genome's gene assignments is listed here.
Class: Metabolism > Biosynthesis of other secondary metabolites

Reactions
- L-Glutamate => L-Glutamyl 5-phosphate. ATP + L-Glutamate <=> ADP + L-Glutamyl 5-phosphate (R00239, EC 2.7.2.11). Catalysed by glutamate 5-kinase: proB (V5P93_001444).
